L-threonine degradation via propanoate pathway in Citrobacter telavivensis

Class: Amino-acid degradation. Proteins placed by automatic annotation (unreviewed entries).

Sub-pathway: propanoate from L-threonine
Step 1 of 4: threonine ammonia-lyase (EC 4.3.1.19); L-serine ammonia-lyase (EC 4.3.1.17). Genes: tdcB (GBB84_25775, A0A6L5EFK9)
  L-threonine = 2-oxobutanoate + NH4(+) [RHEA:22108]
  L-serine = pyruvate + NH4(+) [RHEA:19169]
Step 4 of 4: propionate kinase (EC 2.7.2.15). Genes: tdcD (GBB84_25785, A0A6L5EFM3)
  propanoate + ATP = propanoyl phosphate + ADP [RHEA:23148]
